Cntnap5a
Organism: Mus musculus (translated from human by orthology)
Evidence: text mining, prediction, high-throughput screens or automatic expansion of pathway diagrams; not curated as such by hand
Identifier: Q0V8T9
Protein name: Contactin-associated protein like 5-1

Text-mined or predicted regulation:
Transcription factors without a cited paper, each regulates transcription of Cntnap5a: Cebpa, Ctcf, Egr1, Esr1, Foxa1, Gata2, Hnf4a, Prdm14, Runx1, Sox2 [PAZAR, DoRothEA confidence D]; Hoxb13 [JASPAR, ReMap, DoRothEA confidence C]; Nme2, Sox11 [ReMap, DoRothEA confidence D]